Regulon: LOC106334464 targets
Species: Brassica oleracea
Database: PlantRegMap

Genes with the motif in their promoter (678):
LOC106292258, LOC106292303, LOC106292332, LOC106292484, LOC106292625, LOC106292629, LOC106292707, LOC106292708, LOC106292710, LOC106292746, LOC106292783, LOC106292802, LOC106292947, LOC106293072, LOC106293081, LOC106293129, LOC106293247, LOC106293304, LOC106293317, LOC106293390, LOC106293537, LOC106293604, LOC106293887, LOC106293981, LOC106294001,
LOC106294125, LOC106294194, LOC106294262, LOC106294286, LOC106294289, LOC106294354, LOC106294439, LOC106294586, LOC106294609, LOC106294657, LOC106294706, LOC106294710, LOC106294725, LOC106294742, LOC106294745, LOC106294762, LOC106294910, LOC106294932, LOC106295215, LOC106295247, LOC106295297, LOC106295362, LOC106295895, LOC106295984, LOC106296021,
LOC106296024, LOC106296085, LOC106296302, LOC106296541, LOC106296633, LOC106296668, LOC106296781, LOC106296796, LOC106296908, LOC106296936, LOC106296979, LOC106297124, LOC106297226, LOC106297245, LOC106297260, LOC106297589, LOC106297621, LOC106297706, LOC106297791, LOC106297807, LOC106297911, LOC106297962, LOC106298005, LOC106298334, LOC106298394,
LOC106298469, LOC106298565, LOC106298683, LOC106298807, LOC106298845, LOC106298869, LOC106298919, LOC106298936, LOC106298946, LOC106299000, LOC106299014, LOC106299085, LOC106299113, LOC106299165, LOC106299298, LOC106299542, LOC106299737, LOC106299840, LOC106299853, LOC106300074, LOC106300342, LOC106300420, LOC106300461, LOC106300542, LOC106300560,
LOC106300583, LOC106300608, LOC106300888, LOC106300924, LOC106300946, LOC106300967, LOC106301118, LOC106301178, LOC106301344, LOC106301406, LOC106301485, LOC106301548, LOC106301630, LOC106301633, LOC106301659, LOC106301670, LOC106301683, LOC106301696, LOC106301759, LOC106301789, LOC106301936, LOC106302004, LOC106302123, LOC106302323, LOC106302333,
LOC106302342, LOC106302346, LOC106302541, LOC106302640, LOC106302753, LOC106302843, LOC106302956, LOC106303005, LOC106303021, LOC106303118, LOC106303135, LOC106303192, LOC106303232, LOC106303303, LOC106303349, LOC106303376, LOC106303410, LOC106303615, LOC106303763, LOC106303905, LOC106303962, LOC106304075, LOC106304249, LOC106304300, LOC106304451,
LOC106304461, LOC106304521, LOC106304581, LOC106304747, LOC106304752, LOC106304893, LOC106304955, LOC106304966, LOC106305044, LOC106305177, LOC106305200, LOC106305243, LOC106305292, LOC106305337, LOC106305350, LOC106305355, LOC106305462, LOC106305655, LOC106305670, LOC106305698, LOC106305702, LOC106305867, LOC106305883, LOC106305970, LOC106306076,
LOC106306084, LOC106306297, LOC106306298, LOC106306380, LOC106306399, LOC106306565, LOC106306580, LOC106306623, LOC106306686, LOC106306772, LOC106306779, LOC106306960, LOC106307232, LOC106307284, LOC106307330, LOC106307377, LOC106307427, LOC106307481, LOC106307507, LOC106307537, LOC106307581, LOC106307640, LOC106307762, LOC106307851, LOC106307859,
LOC106307957, LOC106307965, LOC106308083, LOC106308163, LOC106308200, LOC106308235, LOC106308283, LOC106308348, LOC106308368, LOC106308453, LOC106308460, LOC106308544, LOC106308577, LOC106308585, LOC106308612, LOC106308689, LOC106308973, LOC106309030, LOC106309229, LOC106309267, LOC106309317, LOC106309412, LOC106309494, LOC106309610, LOC106309751,
LOC106309790, LOC106309794, LOC106309960, LOC106310046, LOC106310179, LOC106310202, LOC106310217, LOC106310250, LOC106310279, LOC106310303, LOC106310430, LOC106310446, LOC106310541, LOC106310757, LOC106310885, LOC106310891, LOC106310950, LOC106311013, LOC106311329, LOC106311338, LOC106311536, LOC106311624, LOC106311635, LOC106311828, LOC106311829,
LOC106311833, LOC106311915, LOC106311967, LOC106311977, LOC106312081, LOC106312092, LOC106312233, LOC106312257, LOC106312263, LOC106312309, LOC106312436, LOC106312437, LOC106312492, LOC106312495, LOC106312578, LOC106312581, LOC106312665, LOC106312737, LOC106312931, LOC106313158, LOC106313238, LOC106313241, LOC106313281, LOC106313450, LOC106313564,
LOC106313610, LOC106313656, LOC106313900, LOC106313954, LOC106313973, LOC106314018, LOC106314019, LOC106314054, LOC106314100, LOC106314119, LOC106314153, LOC106314365, LOC106314490, LOC106314505, LOC106314538, LOC106314752, LOC106314775, LOC106314798, LOC106314934, LOC106314979, LOC106315197, LOC106315203, LOC106315224, LOC106315227, LOC106315363,
LOC106315415, LOC106315423, LOC106315519, LOC106315566, LOC106315567, LOC106315666, LOC106315728, LOC106315746, LOC106315818, LOC106315938, LOC106316228, LOC106316310, LOC106316479, LOC106316506, LOC106316583, LOC106316647, LOC106316772, LOC106316778, LOC106317089, LOC106317121, LOC106317158, LOC106317207, LOC106317420, LOC106317440, LOC106317467,
LOC106317725, LOC106317739, LOC106317809, LOC106318044, LOC106318166, LOC106318266, LOC106318369, LOC106318476, LOC106318493, LOC106318571, LOC106318586, LOC106318598, LOC106318604, LOC106318606, LOC106318652, LOC106318653, LOC106318729, LOC106318823, LOC106318832, LOC106318839, LOC106318848, LOC106318849, LOC106318954, LOC106318965, LOC106319102,
LOC106319247, LOC106319303, LOC106319421, LOC106319528, LOC106319618, LOC106319648, LOC106319784, LOC106319795, LOC106320038, LOC106320039, LOC106320059, LOC106320143, LOC106320205, LOC106320247, LOC106320272, LOC106320312, LOC106320345, LOC106320358, LOC106320397, LOC106320430, LOC106320447, LOC106320496, LOC106320501, LOC106320520, LOC106320539,
LOC106320547, LOC106320697, LOC106320965, LOC106321001, LOC106321060, LOC106321341, LOC106321441, LOC106321529, LOC106321563, LOC106321660, LOC106321705, LOC106321784, LOC106321915, LOC106322162, LOC106322574, LOC106322696, LOC106322758, LOC106322797, LOC106322807, LOC106323043, LOC106323127, LOC106323371, LOC106323546, LOC106323588, LOC106323598,
LOC106323664, LOC106323677, LOC106323694, LOC106323746, LOC106323767, LOC106323902, LOC106324105, LOC106324155, LOC106324300, LOC106324310, LOC106324329, LOC106324492, LOC106324502, LOC106324596, LOC106324648, LOC106324650, LOC106324674, LOC106324683, LOC106324970, LOC106325012, LOC106325022, LOC106325364, LOC106325589, LOC106325708, LOC106325738,
LOC106325880, LOC106325970, LOC106326017, LOC106326119, LOC106326127, LOC106326154, LOC106326273, LOC106326280, LOC106326300, LOC106326312, LOC106326389, LOC106326440, LOC106326530, LOC106326754, LOC106326912, LOC106327024, LOC106327159, LOC106327313, LOC106327442, LOC106327456, LOC106327564, LOC106327628, LOC106327760, LOC106327772, LOC106327850,
LOC106327874, LOC106328021, LOC106328114, LOC106328126, LOC106328348, LOC106328379, LOC106328419, LOC106328464, LOC106328517, LOC106328531, LOC106328726, LOC106328832, LOC106328925, LOC106329033, LOC106329068, LOC106329110, LOC106329165, LOC106329200, LOC106329238, LOC106329288, LOC106329301, LOC106329312, LOC106329347, LOC106329377, LOC106329431,
LOC106329620, LOC106329803, LOC106329827, LOC106329934, LOC106330160, LOC106330197, LOC106330209, LOC106330313, LOC106330323, LOC106330370, LOC106330418, LOC106330522, LOC106330536, LOC106330563, LOC106330629, LOC106330645, LOC106330777, LOC106330817, LOC106330912, LOC106330938, LOC106330939, LOC106330945, LOC106330961, LOC106331073, LOC106331129,
LOC106331287, LOC106331335, LOC106331387, LOC106331622, LOC106331624, LOC106332069, LOC106332181, LOC106332304, LOC106332507, LOC106332726, LOC106332853, LOC106332893, LOC106332915, LOC106333066, LOC106333134, LOC106333394, LOC106333445, LOC106333558, LOC106333903, LOC106333913, LOC106334013, LOC106334018, LOC106334036, LOC106334122, LOC106334158,
LOC106334159, LOC106334285, LOC106334329, LOC106334394, LOC106334514, LOC106334542, LOC106334697, LOC106334706, LOC106334865, LOC106335026, LOC106335045, LOC106335149, LOC106335173, LOC106335219, LOC106335317, LOC106335327, LOC106335451, LOC106335553, LOC106335589, LOC106335650, LOC106335652, LOC106335731, LOC106335757, LOC106335993, LOC106336033,
LOC106336062, LOC106336148, LOC106336320, LOC106336659, LOC106336733, LOC106336792, LOC106337025, LOC106337031, LOC106337080, LOC106337117, LOC106337121, LOC106337145, LOC106337196, LOC106337466, LOC106337479, LOC106337540, LOC106337632, LOC106337682, LOC106337726, LOC106337741, LOC106337787, LOC106337825, LOC106337919, LOC106337930, LOC106337991,
LOC106338129, LOC106338243, LOC106338296, LOC106338368, LOC106338553, LOC106338751, LOC106338866, LOC106338918, LOC106338968, LOC106338983, LOC106339137, LOC106339197, LOC106339272, LOC106339341, LOC106339444, LOC106339508, LOC106339543, LOC106339592, LOC106339805, LOC106340159, LOC106340168, LOC106340278, LOC106340309, LOC106340694, LOC106340817,
LOC106340847, LOC106340861, LOC106340878, LOC106340936, LOC106341143, LOC106341158, LOC106341184, LOC106341187, LOC106341342, LOC106341389, LOC106341406, LOC106341416, LOC106341531, LOC106341550, LOC106341571, LOC106341662, LOC106341856, LOC106341895, LOC106341926, LOC106341975, LOC106342030, LOC106342089, LOC106342230, LOC106342240, LOC106342329,
LOC106342362, LOC106342377, LOC106342396, LOC106342563, LOC106342567, LOC106342727, LOC106342754, LOC106342817, LOC106342855, LOC106342885, LOC106342888, LOC106343080, LOC106343227, LOC106343256, LOC106343298, LOC106343343, LOC106343344, LOC106343427, LOC106343456, LOC106343553, LOC106343602, LOC106343829, LOC106343871, LOC106343948, LOC106343970,
LOC106344023, LOC106344065, LOC106344100, LOC106344168, LOC106344263, LOC106344611, LOC106344613, LOC106344655, LOC106344734, LOC106344832, LOC106344863, LOC106344920, LOC106344942, LOC106344993, LOC106345041, LOC106345051, LOC106345058, LOC106345099, TRNAA-CGC, TRNAC-GCA, TRNAE-CUC, TRNAE-UUC, TRNAF-GAA, TRNAI-AAU, TRNAK-UUU,
TRNAL-CAG, TRNAR-ACG, TRNAY-GUA
